(R)-mevalonate biosynthesis in Williopsis jadinii

Class: Metabolic intermediate biosynthesis. Proteins placed by automatic annotation (unreviewed entries).

Sub-pathway: (R)-mevalonate from acetyl-CoA
Step 3 of 3: hydroxymethylglutaryl-CoA reductase (NADPH) (EC 1.1.1.34). Genes: CYBJADRAFT_124387 (A0A1E4S5T0)
  (R)-mevalonate + 2 NADP(+) + CoA = (3S)-3-hydroxy-3-methylglutaryl-CoA + 2 NADPH + 2 H(+) [RHEA:15989]
